Pathway: Vitamin B6 metabolism - Gardnerella vaginalis HMP9231
KEGG pathway gvh00750
Organism: Gardnerella vaginalis HMP9231 (Prokaryotes > Bacteria > Actinomycetota > Gardnerella)
Derived from the reference map by orthology, which does not show that the pathway is active here.
Class: Metabolism > Metabolism of cofactors and vitamins

Reactions
- D-Ribose 5-phosphate + D-Glyceraldehyde 3-phosphate + L-Glutamine => Pyridoxal phosphate. D-Ribose 5-phosphate + D-Glyceraldehyde 3-phosphate + L-Glutamine <=> Pyridoxal phosphate + L-Glutamate + 3 H2O + Orthophosphate (R10089, EC 4.3.3.6). Catalysed by pyridoxal 5'-phosphate synthase pdxS subunit: HMPREF9231_0652; pyridoxal 5'-phosphate synthase pdxT subunit: pdxT (HMPREF9231_0651).
- O-Phospho-4-hydroxy-L-threonine => 4-Hydroxy-L-threonine. O-Phospho-4-hydroxy-L-threonine + H2O <=> 4-Hydroxy-L-threonine + Orthophosphate (R05086, EC 4.2.3.1). Catalysed by threonine synthase: thrC (HMPREF9231_0704).

Modules complete in this genome
- Pyridoxal phosphate biosynthesis, R5P + glyceraldehyde-3P + glutamine => pyridoxal-P (M00916)
